EMBL GEMs Photobacterium jeanii R 40508: Glycine, serine, alanine, and threonine metabolism
Organism: Photobacterium jeanii R 40508
3 reactions and 2 genes.
The model file names no subsystems; reactions are grouped by the subsystem or pathway that their identifiers have in BiGG, VMH, KEGG or MetaCyc, so a group may be only a fragment of its pathway.

1. Glycine C acetyltransferase  irreversible (GLYATi), EC 2.3.1.37
   L-2-Amino-3-oxobutanoate + CoA => Acetyl-CoA + Glycine  (cytosol)
   Genes: WP_068335972.1

2. L-allo-Threonine Aldolase (THRA2i), EC 4.1.2.5
   L-Allo-threonine => Acetaldehyde + Glycine  (cytosol)
   Genes: WP_068331278.1

3. Threonine aldolase (THRAi), EC 4.1.2.5
   L-Threonine => Acetaldehyde + Glycine  (cytosol)
   Genes: WP_068331278.1

Genes: WP_068335972.1, WP_068331278.1